Fatty acid biosynthesis in Microbacterium immunditiarum

Class: Lipid metabolism. Proteins placed by automatic annotation (unreviewed entries).

Member: beta-ketoacyl-[acyl-carrier-protein] synthase III (EC 2.3.1.180). Genes: fabH (BJ991_002520, A0A7Y9GPX8)
  malonyl-[ACP] + acetyl-CoA + H(+) = 3-oxobutanoyl-[ACP] + CO2 + CoA [RHEA:12080]
Member: beta-ketoacyl-[acyl-carrier-protein] synthase I (EC 2.3.1.41); beta-ketoacyl-[acyl-carrier-protein] synthase II (EC 2.3.1.179). Genes: BJ991_002522 (A0A7Y9GPU6)
  a fatty acyl-[ACP] + malonyl-[ACP] + H(+) = a 3-oxoacyl-[ACP] + holo-[ACP] + CO2 [RHEA:22836]
  (9Z)-hexadecenoyl-[ACP] + malonyl-[ACP] + H(+) = 3-oxo-(11Z)-octadecenoyl-[ACP] + holo-[ACP] + CO2 [RHEA:55040]
Other members. Genes: acpP (BJ991_002521, A0A7Y9GPW4)
